Sulfur relay system - Maize bushy stunt phytoplasma
KEGG pathway mbp04122
Organism: Maize bushy stunt phytoplasma (Prokaryotes > Bacteria > Mycoplasmatota > Phytoplasma)
The steps and any description are KEGG's general ones. This genome's genes are matched to them by orthology.
Class: Genetic Information Processing > Folding, sorting and degradation

Genes
mnmA (MBSPM3_v1c4600): tRNA-specific 2-thiouridylase MnmA [K00566; EC 2.8.1.13]
thiI (MBSPM3_v1c4420): thiamine biosynthesis protein ThiI [K03151; EC 2.8.1.4]
